# Thhalv10019142m.g targets

Organism: Eutrema salsugineum
Source: PlantRegMap
Method: promoter motif matches that lie in conserved elements or pass the FunTFBS conservation filter

Targets with a functional binding site (FunTFBS) (459):
Thhalv10000019m.g, Thhalv10000050m.g, Thhalv10000058m.g, Thhalv10000078m.g, Thhalv10000120m.g, Thhalv10000167m.g, Thhalv10000176m.g, Thhalv10000227m.g, Thhalv10000276m.g, Thhalv10000297m.g, Thhalv10000556m.g, Thhalv10000637m.g, Thhalv10000838m.g, Thhalv10000897m.g, Thhalv10000956m.g, Thhalv10001009m.g, Thhalv10001087m.g, Thhalv10001110m.g, Thhalv10001117m.g, Thhalv10001302m.g, Thhalv10001357m.g, Thhalv10001359m.g, Thhalv10001421m.g, Thhalv10001488m.g, Thhalv10001491m.g,
Thhalv10001558m.g, Thhalv10001611m.g, Thhalv10001638m.g, Thhalv10001641m.g, Thhalv10001643m.g, Thhalv10001730m.g, Thhalv10001749m.g, Thhalv10001783m.g, Thhalv10001791m.g, Thhalv10001804m.g, Thhalv10001849m.g, Thhalv10001895m.g, Thhalv10001948m.g, Thhalv10002010m.g, Thhalv10002026m.g, Thhalv10002108m.g, Thhalv10002135m.g, Thhalv10002197m.g, Thhalv10002256m.g, Thhalv10002411m.g, Thhalv10002434m.g, Thhalv10002440m.g, Thhalv10002543m.g, Thhalv10002569m.g, Thhalv10002595m.g,
Thhalv10002660m.g, Thhalv10002675m.g, Thhalv10003218m.g, Thhalv10003355m.g, Thhalv10003360m.g, Thhalv10003385m.g, Thhalv10003428m.g, Thhalv10003629m.g, Thhalv10003647m.g, Thhalv10003700m.g, Thhalv10003793m.g, Thhalv10003853m.g, Thhalv10003864m.g, Thhalv10003879m.g, Thhalv10003939m.g, Thhalv10003965m.g, Thhalv10003979m.g, Thhalv10004010m.g, Thhalv10004053m.g, Thhalv10004095m.g, Thhalv10004130m.g, Thhalv10004144m.g, Thhalv10004197m.g, Thhalv10004293m.g, Thhalv10004404m.g,
Thhalv10004409m.g, Thhalv10004427m.g, Thhalv10004442m.g, Thhalv10004491m.g, Thhalv10004496m.g, Thhalv10004509m.g, Thhalv10004584m.g, Thhalv10004631m.g, Thhalv10004730m.g, Thhalv10004767m.g, Thhalv10004830m.g, Thhalv10004831m.g, Thhalv10004987m.g, Thhalv10005042m.g, Thhalv10005052m.g, Thhalv10005191m.g, Thhalv10005239m.g, Thhalv10005280m.g, Thhalv10005309m.g, Thhalv10005426m.g, Thhalv10005455m.g, Thhalv10005461m.g, Thhalv10005464m.g, Thhalv10005478m.g, Thhalv10005604m.g,
Thhalv10005610m.g, Thhalv10005777m.g, Thhalv10005900m.g, Thhalv10005969m.g, Thhalv10006095m.g, Thhalv10006144m.g, Thhalv10006183m.g, Thhalv10006327m.g, Thhalv10006492m.g, Thhalv10006504m.g, Thhalv10006523m.g, Thhalv10006552m.g, Thhalv10006638m.g, Thhalv10006642m.g, Thhalv10006660m.g, Thhalv10006712m.g, Thhalv10006729m.g, Thhalv10006736m.g, Thhalv10006798m.g, Thhalv10006858m.g, Thhalv10006944m.g, Thhalv10006956m.g, Thhalv10007257m.g, Thhalv10007261m.g, Thhalv10007273m.g,
Thhalv10007360m.g, Thhalv10007372m.g, Thhalv10007446m.g, Thhalv10007602m.g, Thhalv10007745m.g, Thhalv10007792m.g, Thhalv10007861m.g, Thhalv10007907m.g, Thhalv10007960m.g, Thhalv10008055m.g, Thhalv10008134m.g, Thhalv10008144m.g, Thhalv10008150m.g, Thhalv10008194m.g, Thhalv10008288m.g, Thhalv10008335m.g, Thhalv10008352m.g, Thhalv10008386m.g, Thhalv10008448m.g, Thhalv10008520m.g, Thhalv10008626m.g, Thhalv10008642m.g, Thhalv10008690m.g, Thhalv10008700m.g, Thhalv10008835m.g,
Thhalv10008846m.g, Thhalv10008859m.g, Thhalv10008928m.g, Thhalv10008938m.g, Thhalv10008957m.g, Thhalv10008988m.g, Thhalv10009100m.g, Thhalv10009132m.g, Thhalv10009224m.g, Thhalv10009325m.g, Thhalv10009331m.g, Thhalv10009367m.g, Thhalv10009418m.g, Thhalv10009435m.g, Thhalv10009436m.g, Thhalv10009447m.g, Thhalv10009553m.g, Thhalv10009604m.g, Thhalv10009644m.g, Thhalv10009713m.g, Thhalv10009772m.g, Thhalv10009773m.g, Thhalv10009847m.g, Thhalv10009912m.g, Thhalv10009966m.g,
Thhalv10010015m.g, Thhalv10010065m.g, Thhalv10010170m.g, Thhalv10010182m.g, Thhalv10010196m.g, Thhalv10010221m.g, Thhalv10010243m.g, Thhalv10010245m.g, Thhalv10010283m.g, Thhalv10010305m.g, Thhalv10010367m.g, Thhalv10010460m.g, Thhalv10010478m.g, Thhalv10010548m.g, Thhalv10010573m.g, Thhalv10010581m.g, Thhalv10010784m.g, Thhalv10010849m.g, Thhalv10010906m.g, Thhalv10011061m.g, Thhalv10011122m.g, Thhalv10011143m.g, Thhalv10011156m.g, Thhalv10011294m.g, Thhalv10011301m.g,
Thhalv10011404m.g, Thhalv10011430m.g, Thhalv10011480m.g, Thhalv10011512m.g, Thhalv10011534m.g, Thhalv10011551m.g, Thhalv10011639m.g, Thhalv10011678m.g, Thhalv10011787m.g, Thhalv10012053m.g, Thhalv10012251m.g, Thhalv10012339m.g, Thhalv10012416m.g, Thhalv10012419m.g, Thhalv10012461m.g, Thhalv10012502m.g, Thhalv10012508m.g, Thhalv10012552m.g, Thhalv10012600m.g, Thhalv10012609m.g, Thhalv10012642m.g, Thhalv10012715m.g, Thhalv10012777m.g, Thhalv10012900m.g, Thhalv10012942m.g,
Thhalv10012955m.g, Thhalv10012996m.g, Thhalv10013018m.g, Thhalv10013041m.g, Thhalv10013076m.g, Thhalv10013114m.g, Thhalv10013185m.g, Thhalv10013256m.g, Thhalv10013334m.g, Thhalv10013351m.g, Thhalv10013550m.g, Thhalv10013668m.g, Thhalv10013842m.g, Thhalv10013850m.g, Thhalv10013981m.g, Thhalv10014031m.g, Thhalv10014152m.g, Thhalv10014201m.g, Thhalv10014227m.g, Thhalv10014432m.g, Thhalv10014531m.g, Thhalv10014612m.g, Thhalv10014627m.g, Thhalv10014736m.g, Thhalv10014755m.g,
Thhalv10014833m.g, Thhalv10014835m.g, Thhalv10015040m.g, Thhalv10015110m.g, Thhalv10015189m.g, Thhalv10015320m.g, Thhalv10015336m.g, Thhalv10015370m.g, Thhalv10015376m.g, Thhalv10015461m.g, Thhalv10015611m.g, Thhalv10015675m.g, Thhalv10015731m.g, Thhalv10015891m.g, Thhalv10016049m.g, Thhalv10016100m.g, Thhalv10016112m.g, Thhalv10016179m.g, Thhalv10016181m.g, Thhalv10016407m.g, Thhalv10016426m.g, Thhalv10016494m.g, Thhalv10016622m.g, Thhalv10016662m.g, Thhalv10016668m.g,
Thhalv10016756m.g, Thhalv10016859m.g, Thhalv10016863m.g, Thhalv10016966m.g, Thhalv10017014m.g, Thhalv10017019m.g, Thhalv10017137m.g, Thhalv10017143m.g, Thhalv10017144m.g, Thhalv10017191m.g, Thhalv10017233m.g, Thhalv10017305m.g, Thhalv10017379m.g, Thhalv10017484m.g, Thhalv10017527m.g, Thhalv10017574m.g, Thhalv10017628m.g, Thhalv10017667m.g, Thhalv10017741m.g, Thhalv10017882m.g, Thhalv10017983m.g, Thhalv10017988m.g, Thhalv10018021m.g, Thhalv10018033m.g, Thhalv10018098m.g,
Thhalv10018189m.g, Thhalv10018193m.g, Thhalv10018373m.g, Thhalv10018443m.g, Thhalv10018458m.g, Thhalv10018478m.g, Thhalv10018483m.g, Thhalv10018527m.g, Thhalv10018561m.g, Thhalv10018817m.g, Thhalv10019025m.g, Thhalv10019098m.g, Thhalv10019131m.g, Thhalv10019197m.g, Thhalv10019277m.g, Thhalv10019411m.g, Thhalv10019819m.g, Thhalv10019862m.g, Thhalv10019863m.g, Thhalv10019869m.g, Thhalv10019879m.g, Thhalv10019901m.g, Thhalv10019903m.g, Thhalv10019904m.g, Thhalv10019987m.g,
Thhalv10020073m.g, Thhalv10020112m.g, Thhalv10020243m.g, Thhalv10020342m.g, Thhalv10020390m.g, Thhalv10020503m.g, Thhalv10020559m.g, Thhalv10020597m.g, Thhalv10020636m.g, Thhalv10020648m.g, Thhalv10020682m.g, Thhalv10020690m.g, Thhalv10020791m.g, Thhalv10020803m.g, Thhalv10020867m.g, Thhalv10020894m.g, Thhalv10020929m.g, Thhalv10020962m.g, Thhalv10020969m.g, Thhalv10021004m.g, Thhalv10021023m.g, Thhalv10021059m.g, Thhalv10021118m.g, Thhalv10021129m.g, Thhalv10021266m.g,
Thhalv10021323m.g, Thhalv10021359m.g, Thhalv10021419m.g, Thhalv10021516m.g, Thhalv10021543m.g, Thhalv10021610m.g, Thhalv10021648m.g, Thhalv10021682m.g, Thhalv10021877m.g, Thhalv10021884m.g, Thhalv10021920m.g, Thhalv10021931m.g, Thhalv10021970m.g, Thhalv10022183m.g, Thhalv10022370m.g, Thhalv10022439m.g, Thhalv10022464m.g, Thhalv10022555m.g, Thhalv10022575m.g, Thhalv10022589m.g, Thhalv10022596m.g, Thhalv10022601m.g, Thhalv10022606m.g, Thhalv10022645m.g, Thhalv10022647m.g,
Thhalv10022724m.g, Thhalv10022776m.g, Thhalv10022812m.g, Thhalv10022886m.g, Thhalv10022999m.g, Thhalv10023070m.g, Thhalv10023141m.g, Thhalv10023291m.g, Thhalv10023405m.g, Thhalv10023521m.g, Thhalv10023539m.g, Thhalv10023558m.g, Thhalv10023609m.g, Thhalv10023617m.g, Thhalv10023768m.g, Thhalv10023849m.g, Thhalv10024182m.g, Thhalv10024246m.g, Thhalv10024297m.g, Thhalv10024402m.g, Thhalv10024425m.g, Thhalv10024434m.g, Thhalv10024457m.g, Thhalv10024538m.g, Thhalv10024542m.g,
Thhalv10024552m.g, Thhalv10024585m.g, Thhalv10024628m.g, Thhalv10024865m.g, Thhalv10024900m.g, Thhalv10024937m.g, Thhalv10025013m.g, Thhalv10025116m.g, Thhalv10025164m.g, Thhalv10025247m.g, Thhalv10025276m.g, Thhalv10025560m.g, Thhalv10025588m.g, Thhalv10025796m.g, Thhalv10025847m.g, Thhalv10025856m.g, Thhalv10025887m.g, Thhalv10026036m.g, Thhalv10026065m.g, Thhalv10026095m.g, Thhalv10026100m.g, Thhalv10026114m.g, Thhalv10026260m.g, Thhalv10026280m.g, Thhalv10026291m.g,
Thhalv10026342m.g, Thhalv10026361m.g, Thhalv10026366m.g, Thhalv10026407m.g, Thhalv10026434m.g, Thhalv10026461m.g, Thhalv10026462m.g, Thhalv10026574m.g, Thhalv10026587m.g, Thhalv10026645m.g, Thhalv10026675m.g, Thhalv10027425m.g, Thhalv10027503m.g, Thhalv10027613m.g, Thhalv10027899m.g, Thhalv10028025m.g, Thhalv10028089m.g, Thhalv10028111m.g, Thhalv10028148m.g, Thhalv10028301m.g, Thhalv10028338m.g, Thhalv10028349m.g, Thhalv10028417m.g, Thhalv10028522m.g, Thhalv10028573m.g,
Thhalv10028649m.g, Thhalv10028744m.g, Thhalv10028857m.g, Thhalv10028974m.g, Thhalv10028984m.g, Thhalv10029033m.g, Thhalv10029387m.g, Thhalv10029520m.g, Thhalv10029527m.g

Targets with a motif in a conserved element (1108):
Thhalv10000028m.g, Thhalv10000085m.g, Thhalv10000137m.g, Thhalv10000153m.g, Thhalv10000180m.g, Thhalv10000194m.g, Thhalv10000259m.g, Thhalv10000270m.g, Thhalv10000305m.g, Thhalv10000365m.g, Thhalv10000442m.g, Thhalv10000568m.g, Thhalv10000627m.g, Thhalv10000654m.g, Thhalv10000731m.g, Thhalv10000739m.g, Thhalv10000803m.g, Thhalv10000885m.g, Thhalv10000943m.g, Thhalv10000949m.g, Thhalv10000981m.g, Thhalv10001016m.g, Thhalv10001106m.g, Thhalv10001175m.g, Thhalv10001247m.g,
Thhalv10001277m.g, Thhalv10001283m.g, Thhalv10001294m.g, Thhalv10001399m.g, Thhalv10001426m.g, Thhalv10001438m.g, Thhalv10001455m.g, Thhalv10001456m.g, Thhalv10001457m.g, Thhalv10001495m.g, Thhalv10001498m.g, Thhalv10001519m.g, Thhalv10001528m.g, Thhalv10001530m.g, Thhalv10001559m.g, Thhalv10001716m.g, Thhalv10001733m.g, Thhalv10001773m.g, Thhalv10001774m.g, Thhalv10001778m.g, Thhalv10001949m.g, Thhalv10002001m.g, Thhalv10002018m.g, Thhalv10002029m.g, Thhalv10002067m.g,
Thhalv10002073m.g, Thhalv10002159m.g, Thhalv10002172m.g, Thhalv10002374m.g, Thhalv10002433m.g, Thhalv10002446m.g, Thhalv10002449m.g, Thhalv10002494m.g, Thhalv10002520m.g, Thhalv10002573m.g, Thhalv10002583m.g, Thhalv10002598m.g, Thhalv10002616m.g, Thhalv10002635m.g, Thhalv10002672m.g, Thhalv10002682m.g, Thhalv10002683m.g, Thhalv10002717m.g, Thhalv10002719m.g, Thhalv10002734m.g, Thhalv10002883m.g, Thhalv10002991m.g, Thhalv10002997m.g, Thhalv10003016m.g, Thhalv10003034m.g,
Thhalv10003154m.g, Thhalv10003294m.g, Thhalv10003310m.g, Thhalv10003396m.g, Thhalv10003430m.g, Thhalv10003518m.g, Thhalv10003527m.g, Thhalv10003601m.g, Thhalv10003618m.g, Thhalv10003627m.g, Thhalv10003628m.g, Thhalv10003682m.g, Thhalv10003691m.g, Thhalv10003706m.g, Thhalv10003711m.g, Thhalv10003718m.g, Thhalv10003747m.g, Thhalv10003765m.g, Thhalv10003773m.g, Thhalv10003779m.g, Thhalv10003780m.g, Thhalv10003791m.g, Thhalv10003796m.g, Thhalv10003815m.g, Thhalv10003839m.g,
Thhalv10003852m.g, Thhalv10003863m.g, Thhalv10003869m.g, Thhalv10003891m.g, Thhalv10003905m.g, Thhalv10003926m.g, Thhalv10003931m.g, Thhalv10003934m.g, Thhalv10003943m.g, Thhalv10003967m.g, Thhalv10003970m.g, Thhalv10003995m.g, Thhalv10004006m.g, Thhalv10004012m.g, Thhalv10004137m.g, Thhalv10004188m.g, Thhalv10004209m.g, Thhalv10004211m.g, Thhalv10004213m.g, Thhalv10004220m.g, Thhalv10004256m.g, Thhalv10004260m.g, Thhalv10004265m.g, Thhalv10004269m.g, Thhalv10004282m.g,
Thhalv10004321m.g, Thhalv10004336m.g, Thhalv10004340m.g, Thhalv10004358m.g, Thhalv10004388m.g, Thhalv10004401m.g, Thhalv10004522m.g, Thhalv10004547m.g, Thhalv10004575m.g, Thhalv10004582m.g, Thhalv10004604m.g, Thhalv10004626m.g, Thhalv10004636m.g, Thhalv10004640m.g, Thhalv10004663m.g, Thhalv10004676m.g, Thhalv10004678m.g, Thhalv10004692m.g, Thhalv10004693m.g, Thhalv10004703m.g, Thhalv10004709m.g, Thhalv10004752m.g, Thhalv10004765m.g, Thhalv10004788m.g, Thhalv10004798m.g,
Thhalv10004844m.g, Thhalv10004913m.g, Thhalv10004944m.g, Thhalv10004971m.g, Thhalv10004975m.g, Thhalv10004991m.g, Thhalv10004993m.g, Thhalv10004994m.g, Thhalv10005054m.g, Thhalv10005098m.g, Thhalv10005107m.g, Thhalv10005184m.g, Thhalv10005192m.g, Thhalv10005217m.g, Thhalv10005256m.g, Thhalv10005272m.g, Thhalv10005325m.g, Thhalv10005362m.g, Thhalv10005368m.g, Thhalv10005369m.g, Thhalv10005407m.g, Thhalv10005448m.g, Thhalv10005471m.g, Thhalv10005472m.g, Thhalv10005495m.g,
Thhalv10005511m.g, Thhalv10005582m.g, Thhalv10005590m.g, Thhalv10005600m.g, Thhalv10005606m.g, Thhalv10005694m.g, Thhalv10005714m.g, Thhalv10005762m.g, Thhalv10005790m.g, Thhalv10005794m.g, Thhalv10005797m.g, Thhalv10005800m.g, Thhalv10005821m.g, Thhalv10005828m.g, Thhalv10005854m.g, Thhalv10005880m.g, Thhalv10005911m.g, Thhalv10005955m.g, Thhalv10005963m.g, Thhalv10005971m.g, Thhalv10005992m.g, Thhalv10006007m.g, Thhalv10006048m.g, Thhalv10006055m.g, Thhalv10006060m.g,
Thhalv10006080m.g, Thhalv10006098m.g, Thhalv10006114m.g, Thhalv10006115m.g, Thhalv10006127m.g, Thhalv10006139m.g, Thhalv10006150m.g, Thhalv10006173m.g, Thhalv10006188m.g, Thhalv10006204m.g, Thhalv10006216m.g, Thhalv10006266m.g, Thhalv10006323m.g, Thhalv10006348m.g, Thhalv10006361m.g, Thhalv10006363m.g, Thhalv10006389m.g, Thhalv10006410m.g, Thhalv10006440m.g, Thhalv10006450m.g, Thhalv10006458m.g, Thhalv10006482m.g, Thhalv10006499m.g, Thhalv10006502m.g, Thhalv10006526m.g,
Thhalv10006570m.g, Thhalv10006579m.g, Thhalv10006597m.g, Thhalv10006601m.g, Thhalv10006612m.g, Thhalv10006634m.g, Thhalv10006639m.g, Thhalv10006645m.g, Thhalv10006692m.g, Thhalv10006695m.g, Thhalv10006730m.g, Thhalv10006747m.g, Thhalv10006867m.g, Thhalv10006946m.g, Thhalv10006947m.g, Thhalv10006958m.g, Thhalv10006994m.g, Thhalv10007060m.g, Thhalv10007073m.g, Thhalv10007076m.g, Thhalv10007160m.g, Thhalv10007188m.g, Thhalv10007219m.g, Thhalv10007232m.g, Thhalv10007288m.g,
Thhalv10007296m.g, Thhalv10007298m.g, Thhalv10007315m.g, Thhalv10007329m.g, Thhalv10007367m.g, Thhalv10007383m.g, Thhalv10007389m.g, Thhalv10007475m.g, Thhalv10007491m.g, Thhalv10007494m.g, Thhalv10007504m.g, Thhalv10007517m.g, Thhalv10007540m.g, Thhalv10007573m.g, Thhalv10007575m.g, Thhalv10007576m.g, Thhalv10007608m.g, Thhalv10007614m.g, Thhalv10007637m.g, Thhalv10007669m.g, Thhalv10007716m.g, Thhalv10007720m.g, Thhalv10007826m.g, Thhalv10007831m.g, Thhalv10007837m.g,
Thhalv10007867m.g, Thhalv10007923m.g, Thhalv10007930m.g, Thhalv10007966m.g, Thhalv10007968m.g, Thhalv10007994m.g, Thhalv10008025m.g, Thhalv10008043m.g, Thhalv10008051m.g, Thhalv10008074m.g, Thhalv10008116m.g, Thhalv10008121m.g, Thhalv10008133m.g, Thhalv10008200m.g, Thhalv10008209m.g, Thhalv10008278m.g, Thhalv10008298m.g, Thhalv10008353m.g, Thhalv10008467m.g, Thhalv10008472m.g, Thhalv10008478m.g, Thhalv10008484m.g, Thhalv10008502m.g, Thhalv10008513m.g, Thhalv10008549m.g,
Thhalv10008556m.g, Thhalv10008568m.g, Thhalv10008579m.g, Thhalv10008591m.g, Thhalv10008598m.g, Thhalv10008650m.g, Thhalv10008660m.g, Thhalv10008729m.g, Thhalv10008738m.g, Thhalv10008783m.g, Thhalv10008791m.g, Thhalv10008793m.g, Thhalv10008837m.g, Thhalv10008867m.g, Thhalv10008868m.g, Thhalv10008878m.g, Thhalv10008888m.g, Thhalv10008891m.g, Thhalv10008894m.g, Thhalv10008907m.g, Thhalv10008926m.g, Thhalv10008942m.g, Thhalv10008954m.g, Thhalv10008970m.g, Thhalv10008990m.g,
Thhalv10009017m.g, Thhalv10009033m.g, Thhalv10009062m.g, Thhalv10009096m.g, Thhalv10009118m.g, Thhalv10009143m.g, Thhalv10009159m.g, Thhalv10009178m.g, Thhalv10009195m.g, Thhalv10009273m.g, Thhalv10009282m.g, Thhalv10009285m.g, Thhalv10009321m.g, Thhalv10009327m.g, Thhalv10009358m.g, Thhalv10009387m.g, Thhalv10009402m.g, Thhalv10009421m.g, Thhalv10009484m.g, Thhalv10009520m.g, Thhalv10009542m.g, Thhalv10009602m.g, Thhalv10009621m.g, Thhalv10009626m.g, Thhalv10009681m.g,
Thhalv10009686m.g, Thhalv10009696m.g, Thhalv10009731m.g, Thhalv10009825m.g, Thhalv10009828m.g, Thhalv10009835m.g, Thhalv10009905m.g, Thhalv10009933m.g, Thhalv10009934m.g, Thhalv10009964m.g, Thhalv10009970m.g, Thhalv10009998m.g, Thhalv10010031m.g, Thhalv10010040m.g, Thhalv10010115m.g, Thhalv10010148m.g, Thhalv10010153m.g, Thhalv10010160m.g, Thhalv10010169m.g, Thhalv10010190m.g, Thhalv10010212m.g, Thhalv10010228m.g, Thhalv10010235m.g, Thhalv10010256m.g, Thhalv10010268m.g,
Thhalv10010298m.g, Thhalv10010312m.g, Thhalv10010357m.g, Thhalv10010374m.g, Thhalv10010381m.g, Thhalv10010411m.g, Thhalv10010423m.g, Thhalv10010433m.g, Thhalv10010448m.g, Thhalv10010498m.g, Thhalv10010514m.g, Thhalv10010553m.g, Thhalv10010577m.g, Thhalv10010606m.g, Thhalv10010777m.g, Thhalv10010779m.g, Thhalv10010807m.g, Thhalv10010820m.g, Thhalv10010850m.g, Thhalv10010874m.g, Thhalv10010909m.g, Thhalv10010914m.g, Thhalv10010934m.g, Thhalv10010958m.g, Thhalv10010981m.g,
Thhalv10011000m.g, Thhalv10011023m.g, Thhalv10011054m.g, Thhalv10011070m.g, Thhalv10011152m.g, Thhalv10011161m.g, Thhalv10011162m.g, Thhalv10011171m.g, Thhalv10011215m.g, Thhalv10011274m.g, Thhalv10011316m.g, Thhalv10011318m.g, Thhalv10011340m.g, Thhalv10011357m.g, Thhalv10011359m.g, Thhalv10011372m.g, Thhalv10011393m.g, Thhalv10011415m.g, Thhalv10011428m.g, Thhalv10011439m.g, Thhalv10011454m.g, Thhalv10011468m.g, Thhalv10011554m.g, Thhalv10011571m.g, Thhalv10011676m.g,
Thhalv10011682m.g, Thhalv10011709m.g, Thhalv10011752m.g, Thhalv10011814m.g, Thhalv10011817m.g, Thhalv10011891m.g, Thhalv10011997m.g, Thhalv10012087m.g, Thhalv10012153m.g, Thhalv10012201m.g, Thhalv10012237m.g, Thhalv10012308m.g, Thhalv10012372m.g, Thhalv10012374m.g, Thhalv10012411m.g, Thhalv10012434m.g, Thhalv10012438m.g, Thhalv10012503m.g, Thhalv10012511m.g, Thhalv10012516m.g, Thhalv10012522m.g, Thhalv10012528m.g, Thhalv10012545m.g, Thhalv10012616m.g, Thhalv10012647m.g,
Thhalv10012649m.g, Thhalv10012652m.g, Thhalv10012661m.g, Thhalv10012677m.g, Thhalv10012678m.g, Thhalv10012711m.g, Thhalv10012720m.g, Thhalv10012721m.g, Thhalv10012753m.g, Thhalv10012756m.g, Thhalv10012783m.g, Thhalv10012806m.g, Thhalv10012809m.g, Thhalv10012819m.g, Thhalv10012845m.g, Thhalv10012894m.g, Thhalv10012905m.g, Thhalv10012953m.g, Thhalv10012984m.g, Thhalv10013015m.g, Thhalv10013039m.g, Thhalv10013043m.g, Thhalv10013049m.g, Thhalv10013077m.g, Thhalv10013088m.g,
Thhalv10013102m.g, Thhalv10013104m.g, Thhalv10013122m.g, Thhalv10013133m.g, Thhalv10013141m.g, Thhalv10013155m.g, Thhalv10013195m.g, Thhalv10013198m.g, Thhalv10013206m.g, Thhalv10013262m.g, Thhalv10013289m.g, Thhalv10013295m.g, Thhalv10013314m.g, Thhalv10013361m.g, Thhalv10013362m.g, Thhalv10013373m.g, Thhalv10013378m.g, Thhalv10013393m.g, Thhalv10013415m.g, Thhalv10013440m.g, Thhalv10013460m.g, Thhalv10013472m.g, Thhalv10013478m.g, Thhalv10013483m.g, Thhalv10013484m.g,
Thhalv10013493m.g, Thhalv10013545m.g, Thhalv10013588m.g, Thhalv10013635m.g, Thhalv10013654m.g, Thhalv10013671m.g, Thhalv10013700m.g, Thhalv10013710m.g, Thhalv10013728m.g, Thhalv10013731m.g, Thhalv10013735m.g, Thhalv10013747m.g, Thhalv10013751m.g, Thhalv10013757m.g, Thhalv10013783m.g, Thhalv10013785m.g, Thhalv10013798m.g, Thhalv10013807m.g, Thhalv10013809m.g, Thhalv10013861m.g, Thhalv10013887m.g, Thhalv10013921m.g, Thhalv10013953m.g, Thhalv10013965m.g, Thhalv10013967m.g,
Thhalv10013997m.g, Thhalv10014006m.g, Thhalv10014022m.g, Thhalv10014046m.g, Thhalv10014049m.g, Thhalv10014056m.g, Thhalv10014060m.g, Thhalv10014061m.g, Thhalv10014075m.g, Thhalv10014088m.g, Thhalv10014094m.g, Thhalv10014107m.g, Thhalv10014121m.g, Thhalv10014122m.g, Thhalv10014142m.g, Thhalv10014195m.g, Thhalv10014223m.g, Thhalv10014252m.g, Thhalv10014291m.g, Thhalv10014336m.g, Thhalv10014337m.g, Thhalv10014355m.g, Thhalv10014367m.g, Thhalv10014398m.g, Thhalv10014402m.g,
Thhalv10014414m.g, Thhalv10014435m.g, Thhalv10014494m.g, Thhalv10014512m.g, Thhalv10014525m.g, Thhalv10014528m.g, Thhalv10014592m.g, Thhalv10014607m.g, Thhalv10014622m.g, Thhalv10014626m.g, Thhalv10014679m.g, Thhalv10014743m.g, Thhalv10014752m.g, Thhalv10014756m.g, Thhalv10014773m.g, Thhalv10014797m.g, Thhalv10014808m.g, Thhalv10014809m.g, Thhalv10014813m.g, Thhalv10014828m.g, Thhalv10014829m.g, Thhalv10014832m.g, Thhalv10014837m.g, Thhalv10014876m.g, Thhalv10014890m.g,
Thhalv10014941m.g, Thhalv10014979m.g, Thhalv10014988m.g, Thhalv10015067m.g, Thhalv10015166m.g, Thhalv10015202m.g, Thhalv10015229m.g, Thhalv10015391m.g, Thhalv10015395m.g, Thhalv10015396m.g, Thhalv10015483m.g, Thhalv10015550m.g, Thhalv10015577m.g, Thhalv10015650m.g, Thhalv10015674m.g, Thhalv10015696m.g, Thhalv10015733m.g, Thhalv10015784m.g, Thhalv10015791m.g, Thhalv10015810m.g, Thhalv10015815m.g, Thhalv10015844m.g, Thhalv10015861m.g, Thhalv10015871m.g, Thhalv10015941m.g,
Thhalv10015952m.g, Thhalv10015965m.g, Thhalv10015969m.g, Thhalv10015976m.g, Thhalv10016039m.g, Thhalv10016043m.g, Thhalv10016057m.g, Thhalv10016066m.g, Thhalv10016083m.g, Thhalv10016090m.g, Thhalv10016101m.g, Thhalv10016131m.g, Thhalv10016134m.g, Thhalv10016173m.g, Thhalv10016214m.g, Thhalv10016228m.g, Thhalv10016252m.g, Thhalv10016264m.g, Thhalv10016271m.g, Thhalv10016319m.g, Thhalv10016322m.g, Thhalv10016346m.g, Thhalv10016347m.g, Thhalv10016362m.g, Thhalv10016398m.g,
Thhalv10016421m.g, Thhalv10016442m.g, Thhalv10016459m.g, Thhalv10016489m.g, Thhalv10016516m.g, Thhalv10016533m.g, Thhalv10016538m.g, Thhalv10016551m.g, Thhalv10016555m.g, Thhalv10016626m.g, Thhalv10016654m.g, Thhalv10016683m.g, Thhalv10016711m.g, Thhalv10016764m.g, Thhalv10016836m.g, Thhalv10016896m.g, Thhalv10016982m.g, Thhalv10016989m.g, Thhalv10017006m.g, Thhalv10017052m.g, Thhalv10017059m.g, Thhalv10017095m.g, Thhalv10017135m.g, Thhalv10017177m.g, Thhalv10017189m.g,
Thhalv10017217m.g, Thhalv10017238m.g, Thhalv10017243m.g, Thhalv10017262m.g, Thhalv10017356m.g, Thhalv10017380m.g, Thhalv10017464m.g, Thhalv10017472m.g, Thhalv10017474m.g, Thhalv10017475m.g, Thhalv10017502m.g, Thhalv10017503m.g, Thhalv10017508m.g, Thhalv10017534m.g, Thhalv10017566m.g, Thhalv10017606m.g, Thhalv10017710m.g, Thhalv10017783m.g, Thhalv10017822m.g, Thhalv10017859m.g, Thhalv10017869m.g, Thhalv10017872m.g, Thhalv10017874m.g, Thhalv10017925m.g, Thhalv10017993m.g,
Thhalv10018004m.g, Thhalv10018005m.g, Thhalv10018013m.g, Thhalv10018029m.g, Thhalv10018079m.g, Thhalv10018096m.g, Thhalv10018125m.g, Thhalv10018132m.g, Thhalv10018184m.g, Thhalv10018206m.g, Thhalv10018219m.g, Thhalv10018229m.g, Thhalv10018241m.g, Thhalv10018253m.g, Thhalv10018260m.g, Thhalv10018267m.g, Thhalv10018279m.g, Thhalv10018303m.g, Thhalv10018309m.g, Thhalv10018312m.g, Thhalv10018319m.g, Thhalv10018351m.g, Thhalv10018360m.g, Thhalv10018391m.g, Thhalv10018393m.g,
Thhalv10018398m.g, Thhalv10018467m.g, Thhalv10018520m.g, Thhalv10018522m.g, Thhalv10018528m.g, Thhalv10018536m.g, Thhalv10018541m.g, Thhalv10018569m.g, Thhalv10018581m.g, Thhalv10018680m.g, Thhalv10018754m.g, Thhalv10018756m.g, Thhalv10018757m.g, Thhalv10018759m.g, Thhalv10018762m.g, Thhalv10018778m.g, Thhalv10018790m.g, Thhalv10018802m.g, Thhalv10018808m.g, Thhalv10018920m.g, Thhalv10018950m.g, Thhalv10018951m.g, Thhalv10018983m.g, Thhalv10018989m.g, Thhalv10018994m.g,
Thhalv10019026m.g, Thhalv10019051m.g, Thhalv10019066m.g, Thhalv10019085m.g, Thhalv10019159m.g, Thhalv10019201m.g, Thhalv10019231m.g, Thhalv10019262m.g, Thhalv10019265m.g, Thhalv10019274m.g, Thhalv10019289m.g, Thhalv10019307m.g, Thhalv10019342m.g, Thhalv10019343m.g, Thhalv10019463m.g, Thhalv10019495m.g, Thhalv10019519m.g, Thhalv10019600m.g, Thhalv10019658m.g, Thhalv10019669m.g, Thhalv10019786m.g, Thhalv10019788m.g, Thhalv10019796m.g, Thhalv10019806m.g, Thhalv10019853m.g,
Thhalv10019881m.g, Thhalv10019906m.g, Thhalv10019931m.g, Thhalv10019937m.g, Thhalv10019940m.g, Thhalv10019963m.g, Thhalv10019976m.g, Thhalv10020013m.g, Thhalv10020033m.g, Thhalv10020062m.g, Thhalv10020072m.g, Thhalv10020086m.g, Thhalv10020101m.g, Thhalv10020109m.g, Thhalv10020161m.g, Thhalv10020220m.g, Thhalv10020224m.g, Thhalv10020251m.g, Thhalv10020261m.g, Thhalv10020301m.g, Thhalv10020338m.g, Thhalv10020360m.g, Thhalv10020367m.g, Thhalv10020389m.g, Thhalv10020397m.g,
Thhalv10020405m.g, Thhalv10020408m.g, Thhalv10020467m.g, Thhalv10020471m.g, Thhalv10020476m.g, Thhalv10020485m.g, Thhalv10020561m.g, Thhalv10020569m.g, Thhalv10020602m.g, Thhalv10020660m.g, Thhalv10020668m.g, Thhalv10020683m.g, Thhalv10020685m.g, Thhalv10020686m.g, Thhalv10020689m.g, Thhalv10020692m.g, Thhalv10020720m.g, Thhalv10020730m.g, Thhalv10020779m.g, Thhalv10020789m.g, Thhalv10020815m.g, Thhalv10020817m.g, Thhalv10020825m.g, Thhalv10020828m.g, Thhalv10020851m.g,
Thhalv10020874m.g, Thhalv10020901m.g, Thhalv10020951m.g, Thhalv10020956m.g, Thhalv10021010m.g, Thhalv10021026m.g, Thhalv10021063m.g, Thhalv10021072m.g, Thhalv10021097m.g, Thhalv10021131m.g, Thhalv10021141m.g, Thhalv10021142m.g, Thhalv10021159m.g, Thhalv10021184m.g, Thhalv10021197m.g, Thhalv10021215m.g, Thhalv10021218m.g, Thhalv10021243m.g, Thhalv10021249m.g, Thhalv10021263m.g, Thhalv10021279m.g, Thhalv10021291m.g, Thhalv10021296m.g, Thhalv10021312m.g, Thhalv10021327m.g,
Thhalv10021334m.g, Thhalv10021361m.g, Thhalv10021362m.g, Thhalv10021375m.g, Thhalv10021379m.g, Thhalv10021380m.g, Thhalv10021383m.g, Thhalv10021391m.g, Thhalv10021412m.g, Thhalv10021414m.g, Thhalv10021434m.g, Thhalv10021435m.g, Thhalv10021482m.g, Thhalv10021527m.g, Thhalv10021546m.g, Thhalv10021563m.g, Thhalv10021608m.g, Thhalv10021632m.g, Thhalv10021715m.g, Thhalv10021751m.g, Thhalv10021767m.g, Thhalv10021768m.g, Thhalv10021799m.g, Thhalv10021801m.g, Thhalv10021865m.g,
Thhalv10021887m.g, Thhalv10021898m.g, Thhalv10022017m.g, Thhalv10022032m.g, Thhalv10022042m.g, Thhalv10022057m.g, Thhalv10022058m.g, Thhalv10022061m.g, Thhalv10022117m.g, Thhalv10022156m.g, Thhalv10022166m.g, Thhalv10022167m.g, Thhalv10022201m.g, Thhalv10022248m.g, Thhalv10022316m.g, Thhalv10022353m.g, Thhalv10022379m.g, Thhalv10022387m.g, Thhalv10022493m.g, Thhalv10022557m.g, Thhalv10022562m.g, Thhalv10022572m.g, Thhalv10022652m.g, Thhalv10022658m.g, Thhalv10022704m.g,
Thhalv10022716m.g, Thhalv10022725m.g, Thhalv10022727m.g, Thhalv10022749m.g, Thhalv10022839m.g, Thhalv10022939m.g, Thhalv10022941m.g, Thhalv10022947m.g, Thhalv10023043m.g, Thhalv10023066m.g, Thhalv10023098m.g, Thhalv10023125m.g, Thhalv10023156m.g, Thhalv10023272m.g, Thhalv10023336m.g, Thhalv10023366m.g, Thhalv10023456m.g, Thhalv10023514m.g, Thhalv10023525m.g, Thhalv10023564m.g, Thhalv10023567m.g, Thhalv10023576m.g, Thhalv10023584m.g, Thhalv10023589m.g, Thhalv10023592m.g,
Thhalv10023594m.g, Thhalv10023612m.g, Thhalv10023633m.g, Thhalv10023673m.g, Thhalv10023739m.g, Thhalv10023777m.g, Thhalv10023826m.g, Thhalv10023843m.g, Thhalv10023869m.g, Thhalv10023872m.g, Thhalv10023929m.g, Thhalv10023957m.g, Thhalv10023967m.g, Thhalv10024004m.g, Thhalv10024056m.g, Thhalv10024099m.g, Thhalv10024139m.g, Thhalv10024148m.g, Thhalv10024153m.g, Thhalv10024154m.g, Thhalv10024176m.g, Thhalv10024189m.g, Thhalv10024215m.g, Thhalv10024227m.g, Thhalv10024256m.g,
Thhalv10024269m.g, Thhalv10024270m.g, Thhalv10024277m.g, Thhalv10024286m.g, Thhalv10024302m.g, Thhalv10024374m.g, Thhalv10024413m.g, Thhalv10024449m.g, Thhalv10024455m.g, Thhalv10024471m.g, Thhalv10024482m.g, Thhalv10024497m.g, Thhalv10024527m.g, Thhalv10024554m.g, Thhalv10024559m.g, Thhalv10024580m.g, Thhalv10024609m.g, Thhalv10024634m.g, Thhalv10024708m.g, Thhalv10024709m.g, Thhalv10024726m.g, Thhalv10024746m.g, Thhalv10024783m.g, Thhalv10024808m.g, Thhalv10024845m.g,
Thhalv10024864m.g, Thhalv10024923m.g, Thhalv10024959m.g, Thhalv10024961m.g, Thhalv10024986m.g, Thhalv10025027m.g, Thhalv10025178m.g, Thhalv10025186m.g, Thhalv10025194m.g, Thhalv10025196m.g, Thhalv10025220m.g, Thhalv10025271m.g, Thhalv10025278m.g, Thhalv10025286m.g, Thhalv10025322m.g, Thhalv10025330m.g, Thhalv10025342m.g, Thhalv10025344m.g, Thhalv10025350m.g, Thhalv10025364m.g, Thhalv10025374m.g, Thhalv10025380m.g, Thhalv10025403m.g, Thhalv10025407m.g, Thhalv10025426m.g,
Thhalv10025433m.g, Thhalv10025481m.g, Thhalv10025541m.g, Thhalv10025549m.g, Thhalv10025610m.g, Thhalv10025612m.g, Thhalv10025652m.g, Thhalv10025657m.g, Thhalv10025679m.g, Thhalv10025734m.g, Thhalv10025783m.g, Thhalv10025800m.g, Thhalv10025802m.g, Thhalv10025834m.g, Thhalv10025875m.g, Thhalv10025910m.g, Thhalv10025914m.g, Thhalv10025916m.g, Thhalv10025930m.g, Thhalv10025946m.g, Thhalv10025966m.g, Thhalv10025993m.g, Thhalv10026008m.g, Thhalv10026034m.g, Thhalv10026039m.g,
Thhalv10026051m.g, Thhalv10026090m.g, Thhalv10026144m.g, Thhalv10026158m.g, Thhalv10026162m.g, Thhalv10026170m.g, Thhalv10026173m.g, Thhalv10026176m.g, Thhalv10026187m.g, Thhalv10026220m.g, Thhalv10026242m.g, Thhalv10026250m.g, Thhalv10026272m.g, Thhalv10026317m.g, Thhalv10026375m.g, Thhalv10026440m.g, Thhalv10026528m.g, Thhalv10026563m.g, Thhalv10026610m.g, Thhalv10026630m.g, Thhalv10026637m.g, Thhalv10026639m.g, Thhalv10026646m.g, Thhalv10026677m.g, Thhalv10026770m.g,
Thhalv10026867m.g, Thhalv10026891m.g, Thhalv10026911m.g, Thhalv10026942m.g, Thhalv10026966m.g, Thhalv10026968m.g, Thhalv10026969m.g, Thhalv10027020m.g, Thhalv10027024m.g, Thhalv10027047m.g, Thhalv10027072m.g, Thhalv10027193m.g, Thhalv10027216m.g, Thhalv10027219m.g, Thhalv10027247m.g, Thhalv10027262m.g, Thhalv10027281m.g, Thhalv10027315m.g, Thhalv10027356m.g, Thhalv10027363m.g, Thhalv10027399m.g, Thhalv10027459m.g, Thhalv10027488m.g, Thhalv10027504m.g, Thhalv10027549m.g,
Thhalv10027572m.g, Thhalv10027581m.g, Thhalv10027589m.g, Thhalv10027596m.g, Thhalv10027598m.g, Thhalv10027602m.g, Thhalv10027641m.g, Thhalv10027659m.g, Thhalv10027709m.g, Thhalv10027738m.g, Thhalv10027764m.g, Thhalv10027830m.g, Thhalv10027951m.g, Thhalv10027995m.g, Thhalv10028044m.g, Thhalv10028063m.g, Thhalv10028095m.g, Thhalv10028144m.g, Thhalv10028160m.g, Thhalv10028170m.g, Thhalv10028221m.g, Thhalv10028226m.g, Thhalv10028284m.g, Thhalv10028289m.g, Thhalv10028294m.g,
Thhalv10028335m.g, Thhalv10028356m.g, Thhalv10028358m.g, Thhalv10028436m.g, Thhalv10028460m.g, Thhalv10028463m.g, Thhalv10028465m.g, Thhalv10028638m.g, Thhalv10028641m.g, Thhalv10028679m.g, Thhalv10028740m.g, Thhalv10028743m.g, Thhalv10028757m.g, Thhalv10028782m.g, Thhalv10028842m.g, Thhalv10028843m.g, Thhalv10028864m.g, Thhalv10028905m.g, Thhalv10028937m.g, Thhalv10028986m.g, Thhalv10029017m.g, Thhalv10029022m.g, Thhalv10029025m.g, Thhalv10029081m.g, Thhalv10029172m.g,
Thhalv10029180m.g, Thhalv10029231m.g, Thhalv10029281m.g, Thhalv10029345m.g, Thhalv10029351m.g, Thhalv10029407m.g, Thhalv10029450m.g, Thhalv10029466m.g
